L-proline degradation into L-glutamate in Idiomarina ramblicola

Class: Amino-acid degradation. Proteins placed by automatic annotation (unreviewed entries).

Sub-pathway: L-glutamate from L-proline
Step 2 of 2: L-glutamate gamma-semialdehyde dehydrogenase (EC 1.2.1.88); proline dehydrogenase (EC 1.5.5.2). Genes: CWI78_11785 (A0A432YT73)
  L-glutamate 5-semialdehyde + NAD(+) + H2O = L-glutamate + NADH + 2 H(+) [RHEA:30235]
  L-proline + a quinone = (S)-1-pyrroline-5-carboxylate + a quinol + H(+) [RHEA:23784]
